Organism: Aliivibrio wodanis. Proteins placed by automatic annotation (unreviewed entries).

Sub-pathway: AMP from ADP
Step 1 of 1: adenylate kinase (EC 2.7.4.3). Genes: adk (AWOD_I_0760, A0A090KGZ1)
  AMP + ATP = 2 ADP [RHEA:12973]

Sub-pathway: AMP from adenine
Step 1 of 1: adenine phosphoribosyltransferase (EC 2.4.2.7). Genes: apt (AWOD_I_1805, A0A090ITZ9)
  AMP + diphosphate = 5-phospho-alpha-D-ribose 1-diphosphate + adenine [RHEA:16609]

Pathway: AMP biosynthesis via salvage pathway (purine metabolism) in Aliivibrio wodanis.
